One subsystem of EMBL GEMs Hydrocarboniphaga daqingensis CGMCC 1 7049, a genome-scale metabolic model of Hydrocarboniphaga daqingensis CGMCC 1 7049: 10 reactions and 9 genes.
The model file names no subsystems; reactions are grouped by the subsystem or pathway that their identifiers have in BiGG, VMH, KEGG or MetaCyc, so a group may be only a fragment of its pathway.

1. Agmatine deaminase, EC 3.5.3.12
   Agmatine + H2O -> H+ + Ammonium + N-Carbamoylputrescine  (cytosol)
   Genes: WP_072893583.1

2. N-carbamoylputrescine amidohydrolase
   2 H+ + 2 H2O + N-Carbamoylputrescine -> Bicarbonate + Ammonium + Putrescine  (cytosol)
   Genes: WP_072893586.1

3. Allantoinase, EC 3.5.2.5
   Allantoin + H2O -> Allantoate + H+  (cytosol)
   Genes: WP_072898107.1 or WP_072899616.1

4. GLYCL 2, EC 2.1.2.10
   CO2 + 5,10-Methylenetetrahydrofolate + Nicotinamide adenine dinucleotide - reduced + Ammonium -> Glycine + Nicotinamide adenine dinucleotide + 5,6,7,8-Tetrahydrofolate  (cytosol)
   Genes: WP_072898164.1

5. Carboxylic acid dissociation
   CO2 + H2O <-> Carbonic acid  (cytosol)
   Genes: WP_072896035.1 or WP_084083226.1

6. Nitrate reductase (Menaquinol-8) (periplasm), EC 1.7.99.4
   Menaquinol 8 [cytosol] + Nitrate [periplasm] -> Menaquinone 8 [cytosol] + H2O [periplasm] + Nitrite [periplasm]

7. Nitrite Reductase (Menaquinole-8, periplasm)
   3 Menaquinol 8 [cytosol] + 2 H+ [periplasm] + Nitrite [periplasm] -> 3 Menaquinone 8 [cytosol] + 2 H2O [periplasm] + Ammonium [periplasm]

8. Nitric oxide dioxygenase, EC 1.14.12.17
   Nicotinamide adenine dinucleotide phosphate - reduced + 2 Nitric oxide + 2 O2 -> H+ + Nicotinamide adenine dinucleotide phosphate + 2 Nitrate  (cytosol)
   Genes: WP_072896077.1

9. Ferredoxin-nitrate reductase, EC 1.7.7.2
   2 H+ + Nitrate + 2 Reduced ferredoxin -> H2O + Nitrite + 2 Oxidized ferredoxin  (cytosol)
   Genes: WP_072892636.1

10. Ureidoglycolate hydrolase, EC 3.5.3.19
   2 H+ + H2O + (-)-Ureidoglycolate -> CO2 + Glyoxylate + 2 Ammonium  (cytosol)

Genes: WP_072893583.1, WP_072898107.1, WP_072899616.1, WP_072893586.1, WP_072898164.1, WP_072896035.1, WP_084083226.1, WP_072892636.1, WP_072896077.1

Subsystem: Nitrogen metabolism